Pyridoxal 5'-phosphate biosynthesis in Streptomyces lonarensis

Class: Cofactor biosynthesis. Proteins placed by automatic annotation (unreviewed entries).

Member: pyridoxal 5'-phosphate synthase (glutamine hydrolyzing) (EC 4.3.3.6). Genes: pdxS (HCN56_08250, A0A7X6HYG0)
  aldehydo-D-ribose 5-phosphate + D-glyceraldehyde 3-phosphate + L-glutamine = pyridoxal 5'-phosphate + L-glutamate + phosphate + 3 H2O + H(+) [RHEA:31507]
Member: pyridoxal 5'-phosphate synthase (glutamine hydrolyzing) (EC 4.3.3.6); glutaminase (EC 3.5.1.2). Genes: pdxT (HCN56_08255, A0A7X6CZT4)
  aldehydo-D-ribose 5-phosphate + D-glyceraldehyde 3-phosphate + L-glutamine = pyridoxal 5'-phosphate + L-glutamate + phosphate + 3 H2O + H(+) [RHEA:31507]
  L-glutamine + H2O = L-glutamate + NH4(+) [RHEA:15889]
